5-phospho-alpha-D-ribose 1-diphosphate biosynthesis in Pontibacillus marinus BH030004 = DSM 16465

Class: Metabolic intermediate biosynthesis. Proteins placed by automatic annotation (unreviewed entries).

Sub-pathway: 5-phospho-alpha-D-ribose 1-diphosphate from D-ribose 5-phosphate (route I)
Step 1 of 1: ribose-phosphate diphosphokinase (EC 2.7.6.1). Genes: prs (N783_00005, A0A0A5GKE5), prs (N783_20925, A0A0A5HJP1)
  D-ribose 5-phosphate + ATP = 5-phospho-alpha-D-ribose 1-diphosphate + AMP + H(+) [RHEA:15609]

Not placed at a step:
Member: phosphopentomutase (EC 5.4.2.7). Genes: deoB (N783_04580, A0A0A5HI26)
  alpha-D-ribose 1-phosphate = D-ribose 5-phosphate [RHEA:18793]
  2-deoxy-alpha-D-ribose 1-phosphate = 2-deoxy-D-ribose 5-phosphate [RHEA:27658]
